Pathway: Carotenoid biosynthesis - Modestobacter sp. L9-4
KEGG pathway mom00906
Organism: Modestobacter sp. L9-4 (Prokaryotes > Bacteria > Actinomycetota > Modestobacter)
Derived from the reference map by orthology, which does not show that the pathway is active here.
Only part of this genome's gene assignments is listed here.
Class: Metabolism > Metabolism of terpenoids and polyketides

Zeaxanthin biosynthesis, lycopene => beta-carotene => zeaxanthin (module M01045, partly present):
1) Lycopene <=> gamma-Carotene (R05341, EC 5.5.1.19). Catalysed by lycopene beta-cyclase: KUM42_10895.
2) gamma-Carotene <=> beta-Carotene (R03824, EC 5.5.1.19). Catalysed by lycopene beta-cyclase: KUM42_10895.
3) beta-Carotene => beta-Cryptoxanthin. Reaction R07558.
4) beta-Cryptoxanthin => Zeaxanthin. Reaction R07559.

Further reactions:
15-cis-Phytoene => all-trans-Phytofluene. 15-cis-Phytoene + Acceptor <=> all-trans-Phytofluene + Reduced acceptor (R09692, EC 1.3.99.28, 1.3.99.29, 1.3.99.31). Catalysed by phytoene desaturase: crtI (KUM42_18355).
all-trans-Phytofluene => all-trans-zeta-Carotene. all-trans-Phytofluene + Acceptor <=> all-trans-zeta-Carotene + Reduced acceptor (R04787, EC 1.3.99.28, 1.3.99.29, 1.3.99.31). Catalysed by phytoene desaturase: crtI.
all-trans-zeta-Carotene => all-trans-Neurosporene. all-trans-zeta-Carotene + Reduced acceptor + Oxygen <=> all-trans-Neurosporene + 2 H2O + Acceptor (R04798, EC 1.3.99.26, 1.3.99.28, 1.3.99.31). Catalysed by phytoene desaturase: crtI.
all-trans-Neurosporene => Lycopene. all-trans-Neurosporene + Reduced acceptor + Oxygen <=> Lycopene + Acceptor + 2 H2O (R04800, EC 1.3.99.26, 1.3.99.31). Catalysed by phytoene desaturase: crtI.
delta-Carotene <=> alpha-Carotene (R06962, EC 5.5.1.19). Catalysed by lycopene beta-cyclase: KUM42_10895.
all-trans-Neurosporene <=> beta-Zeacarotene (R04801, EC 5.5.1.19). Catalysed by lycopene beta-cyclase: KUM42_10895.
beta-Zeacarotene <=> 7,8-Dihydro-beta-carotene (R07856, EC 5.5.1.19). Catalysed by lycopene beta-cyclase: KUM42_10895.
